Malonyl-CoA biosynthesis in Rubrobacter xylanophilus

Class: Lipid metabolism. Proteins placed by automatic annotation (unreviewed entries).

Sub-pathway: malonyl-CoA from acetyl-CoA
Step 1 of 1: biotin carboxylase (EC 6.3.4.14). Genes: accC (RxyAA322_23400, A0A510HKD9)
  N(6)-biotinyl-L-lysyl-[protein] + hydrogencarbonate + ATP = N(6)-carboxybiotinyl-L-lysyl-[protein] + ADP + phosphate + H(+) [RHEA:13501]
Step 1 of 1: acetyl-CoA carboxytransferase (EC 2.1.3.15). Genes: accA (RxyAA322_13680, A0A510HHU4), accD (RxyAA322_13690, A0A510HJR3), RxyAA322_20920 (A0A510HK18)
  N(6)-carboxybiotinyl-L-lysyl-[protein] + acetyl-CoA = N(6)-biotinyl-L-lysyl-[protein] + malonyl-CoA [RHEA:54728]
